MapMan bin: Solute transport > carrier-mediated transport > TOC superfamily > transport protein (NiCoT)
Species: Coffea canephora
Database: MapMan bin assignment (PLAZA 5.0)
Identifier: 24.2.6.3
Parent bin: Solute transport > carrier-mediated transport > TOC superfamily

Genes assigned to this bin (1):
- Cc09_g10160
